Pathway: Atrazine degradation - Actinomycetospora sp. NBC_00405
KEGG pathway acty00791
Organism: Actinomycetospora sp. NBC_00405 (Prokaryotes > Bacteria > Actinomycetota > Actinomycetospora)
Derived from the reference map by orthology, which does not show that the pathway is active here.
Class: Metabolism > Xenobiotics biodegradation and metabolism

Reactions
* Urea => CO2. Urea + H2O <=> CO2 + 2 Ammonia (R00131, EC 3.5.1.5). Catalysed by urease subunit alpha: ureC (OG774_03870), OG774_25050; urease subunit gamma/beta: OG774_03875, ureA (OG774_25055).
* Urea => Urea-1-carboxylate. ATP + Urea + HCO3- <=> ADP + Orthophosphate + Urea-1-carboxylate (R00774, EC 6.3.4.6). Catalysed by urea/guanidine carboxylase: OG774_17855.
* Urea => HCO3-. Urea + 2 H2O <=> HCO3- + 2 Ammonia (R13420, EC 3.5.1.5). Catalysed by urease subunit alpha: ureC, OG774_25050; urease subunit gamma/beta: OG774_03875, ureA.
* ATP + Guanidine + HCO3- <=> ADP + Orthophosphate + Carboxyguanidine (R13626, EC 6.3.4.26). Catalysed by urea/guanidine carboxylase: OG774_17855.
